1206729.4 (emmamglass/ProbioticsAndWomensHealth): fatty acid beta-oxidation II (peroxisome)
Organism: Nocardia exalbida NBRC 100660
3 reactions and 52 genes.
The model file names no subsystems; reactions are grouped by the subsystem or pathway that their identifiers have in BiGG, VMH, KEGG or MetaCyc, so a group may be only a fragment of its pathway.
The model names genes by KEGG entries, such as ase:ACPL_6241. These are probably homologs, not this organism's own genes.

1. Acyl-Coa Oxidase, EC 1.3.3.6
   O2 + Myristoyl-CoA => (2E)-Tetradecenoyl-CoA + H2O2  (cytosol)
   Genes: ase:ACPL_6241 or nfr:ERS450000_05563 or mmae:MMARE11_37890 or nah:F5544_21005 or rpt:Rpal_1908 or nah:F5544_42430 or rpc:RPC_2197 or rpa:RPA4798 or nfr:ERS450000_01859 or rca:Rcas_1889 or rme:Rmet_0845 or fal:FRAAL2621 or noz:DMB37_12960 or nbr:O3I_002490 or rhq:IM25_05225 or mmc:Mmcs_3744 or rha:RHA1_ro10306 or sand:H3309_14440 or rrz:CS378_12610 or bic:LMTR13_05485 or rpa:RPA1709 or nbr:O3I_017835 or aori:SD37_32945 or ncy:NOCYR_3731 or mhd:Marky_0040 or cdo:CDOO_09020 or eke:EK0264_09235 or rhq:IM25_05970 or actw:F7P10_09485 or psee:FRP1_20730 or nbr:O3I_030570 or nfr:ERS450000_01534 or mjl:Mjls_4097 or nbr:O3I_000075 or rpa:RPA4799 or psey:GU243_03785 or tcu:Tcur_2462 or noz:DMB37_39575 or rav:AAT18_21735 or fre:Franean1_4497 or strm:M444_04955 or boz:DBV39_08730 or rpa:RPA1710 or reh:H16_B0722 or nno:NONO_c43060

2. Acyl-Coa Oxidase, EC 1.3.3.6
   O2 + Palmitoyl-CoA => (2E)-Hexadecenoyl-CoA + H2O2  (cytosol)
   Genes: ase:ACPL_6241 or nfr:ERS450000_05563 or mmae:MMARE11_37890 or nah:F5544_21005 or rpt:Rpal_1908 or nah:F5544_42430 or rpc:RPC_2197 or rpa:RPA4798 or nfr:ERS450000_01859 or rca:Rcas_1889 or rme:Rmet_0845 or fal:FRAAL2621 or noz:DMB37_12960 or nbr:O3I_002490 or rhq:IM25_05225 or mmc:Mmcs_3744 or gau:GAU_0440 or rha:RHA1_ro10306 or sand:H3309_14440 or rrz:CS378_12610 or bic:LMTR13_05485 or rpa:RPA1709 or nbr:O3I_017835 or aori:SD37_32945 or ncy:NOCYR_3731 or mhd:Marky_0040 or cdo:CDOO_09020 or eke:EK0264_09235 or rhq:IM25_05970 or actw:F7P10_09485 or psee:FRP1_20730 or nbr:O3I_030570 or nfr:ERS450000_01534 or mjl:Mjls_4097 or nbr:O3I_000075 or rpa:RPA4799 or psey:GU243_03785 or tcu:Tcur_2462 or noz:DMB37_39575 or rav:AAT18_21735 or fre:Franean1_4497 or strm:M444_04955 or boz:DBV39_08730 or rpa:RPA1710 or reh:H16_B0722 or nno:NONO_c43060

3. Acyl-Coa Oxidase, EC 1.3.3.6
   O2 + Hexanoyl-CoA => (2E)-Hexenoyl-CoA + H2O2  (cytosol)
   Genes: ase:ACPL_6241 or nfr:ERS450000_05563 or mmae:MMARE11_37890 or nah:F5544_21005 or rpt:Rpal_1908 or nah:F5544_42430 or rpc:RPC_2197 or rpa:RPA4798 or nfr:ERS450000_01859 or rca:Rcas_1889 or rme:Rmet_0845 or fal:FRAAL2621 or noz:DMB37_12960 or nbr:O3I_002490 or rhq:IM25_05225 or mmc:Mmcs_3744 or cst:CLOST_1135 or rha:RHA1_ro10306 or sand:H3309_14440 or rrz:CS378_12610 or bic:LMTR13_05485 or reh:H16_B0752 or rpa:RPA1709 or nbr:O3I_017835 or aori:SD37_32945 or gps:C427_1949 or ncy:NOCYR_3731 or mhd:Marky_0040 or cdo:CDOO_09020 or eke:EK0264_09235 or rhq:IM25_05970 or actw:F7P10_09485 or psee:FRP1_20730 or nbr:O3I_030570 or hli:HLI_14295 or nfr:ERS450000_01534 or mjl:Mjls_4097 or nbr:O3I_000075 or rpa:RPA4799 or fnu:FN1424 or bmb:BruAb1_1314 or psey:GU243_03785 or tcu:Tcur_2462 or noz:DMB37_39575 or rav:AAT18_21735 or fre:Franean1_4497 or strm:M444_04955 or boz:DBV39_08730 or rpa:RPA1710 or reh:H16_B0722 or nno:NONO_c43060